One subsystem of AGORA2 Lachnospiraceae nov ERR1022341, a genome-scale metabolic model of Lachnospiraceae nov ERR1022341, version 2.01: 8 reactions and 4 genes.
Reactions are grouped by the subsystem they have in other AGORA2 strains.

reaction | equation | compartment | EC | gene rule | PMID
acetyl-CoA C-acyltransferase (butanoyl-CoA) (r) | Acetyl-CoA + Butanoyl-CoA ⇌ 3-Oxohexanoyl-CoA + Coenzyme A | cytoplasm | 2.3.1.16 | ERR1022341.contigs.RAST.CDS.1400 or ERR1022341.contigs.RAST.CDS.1400 | -
acetyl-CoA C-acyltransferase (hexanoyl-CoA) (r) | Acetyl-CoA + Hexanoyl-CoA (n-C6:0CoA) ⇌ 3-Oxooctanoyl-CoA + Coenzyme A | cytoplasm | 2.3.1.16 | ERR1022341.contigs.RAST.CDS.1400 | -
acetyl-CoA C-acyltransferase (octanoyl-CoA) (r) | Acetyl-CoA + Octanoyl-CoA (n-C8:0CoA) ⇌ 3-Oxodecanoyl-CoA + Coenzyme A | cytoplasm | 2.3.1.16 | ERR1022341.contigs.RAST.CDS.1400 | -
acetyl-CoA C-acyltransferase (decanoyl-CoA) (r) | Acetyl-CoA + Decanoyl-CoA (n-C10:0CoA) ⇌ 3-Oxododecanoyl-CoA + Coenzyme A | cytoplasm | 2.3.1.16 | ERR1022341.contigs.RAST.CDS.1400 | -
acetyl-CoA C-acyltransferase (dodecanoyl-CoA) (r) | Acetyl-CoA + Dodecanoyl-CoA (n-C12:0CoA) ⇌ 3-Oxotetradecanoyl-CoA + Coenzyme A | cytoplasm | 2.3.1.16 | ERR1022341.contigs.RAST.CDS.1400 | -
acetyl-CoA C-acyltransferase (tetradecanoyl-CoA) (r) | Acetyl-CoA + Tetradecanoyl-CoA (n-C14:0CoA) ⇌ 3-oxopalmitoyl-CoA(4-) + Coenzyme A | cytoplasm | 2.3.1.16 | ERR1022341.contigs.RAST.CDS.1400 | -
Acetyl Coenzyme A Acp Transacylase | acyl carrier protein + Acetyl-CoA ⇌ Acetyl-ACP + Coenzyme A | cytoplasm | 2.3.1.38 | ERR1022341.contigs.RAST.CDS.470 and ERR1022341.contigs.RAST.CDS.466 | -
Malonyl Coenzyme A-Acp Transacylase | acyl carrier protein + Malonyl-CoA ⇌ Coenzyme A + Malonyl-[acyl-carrier protein] | cytoplasm | 2.3.1.85 | ERR1022341.contigs.RAST.CDS.464 | -

Subsystem: Fatty acid oxidation